IMP biosynthesis via de novo pathway in Shinella zoogloeoides

Class: Purine metabolism. Proteins placed by automatic annotation (unreviewed entries).

Sub-pathway: IMP from 5-formamido-1-(5-phospho-D-ribosyl)imidazole-4-carboxamide
Step 1 of 1: IMP cyclohydrolase (EC 3.5.4.10); phosphoribosylaminoimidazolecarboxamide formyltransferase (EC 2.1.2.3). Genes: purH (GR156_10780, A0A6N8TCW4)
  IMP + H2O = 5-formamido-1-(5-phospho-D-ribosyl)imidazole-4-carboxamide [RHEA:18445]
  (6R)-10-formyltetrahydrofolate + 5-amino-1-(5-phospho-beta-D-ribosyl)imidazole-4-carboxamide = 5-formamido-1-(5-phospho-D-ribosyl)imidazole-4-carboxamide + (6S)-5,6,7,8-tetrahydrofolate [RHEA:22192]

Sub-pathway: N(1)-(5-phospho-D-ribosyl)glycinamide from 5-phospho-alpha-D-ribose 1-diphosphate
Step 1 of 2: amidophosphoribosyltransferase (EC 2.4.2.14). Genes: purF (GR156_04475, A0A6N8TEB2)
  5-phospho-beta-D-ribosylamine + L-glutamate + diphosphate = 5-phospho-alpha-D-ribose 1-diphosphate + L-glutamine + H2O [RHEA:14905]
Step 2 of 2: phosphoribosylamine--glycine ligase (EC 6.3.4.13). Genes: purD (GR156_05545, A0A6N8T958)
  5-phospho-beta-D-ribosylamine + glycine + ATP = N(1)-(5-phospho-beta-D-ribosyl)glycinamide + ADP + phosphate + H(+) [RHEA:17453]

Sub-pathway: N(2)-formyl-N(1)-(5-phospho-D-ribosyl)glycinamide from N(1)-(5-phospho-D-ribosyl)glycinamide (10-formyl THF route)
Step 1 of 1: phosphoribosylglycinamide formyltransferase 1 (EC 2.1.2.2). Genes: purN (GR156_07605, A0A6N8TGB2)
  N(1)-(5-phospho-beta-D-ribosyl)glycinamide + (6R)-10-formyltetrahydrofolate = N(2)-formyl-N(1)-(5-phospho-beta-D-ribosyl)glycinamide + (6S)-5,6,7,8-tetrahydrofolate + H(+) [RHEA:15053]

Sub-pathway: 5-amino-1-(5-phospho-D-ribosyl)imidazole from N(2)-formyl-N(1)-(5-phospho-D-ribosyl)glycinamide
Step 1 of 2: phosphoribosylformylglycinamidine synthase (EC 6.3.5.3). Genes: purS (GR156_01235, A0A6N8T6K4), purL (GR156_01265, A0A6N8TCH2)
  N(2)-formyl-N(1)-(5-phospho-beta-D-ribosyl)glycinamide + L-glutamine + ATP + H2O = 2-formamido-N(1)-(5-O-phospho-beta-D-ribosyl)acetamidine + L-glutamate + ADP + phosphate + H(+) [RHEA:17129]
Step 1 of 2: phosphoribosylformylglycinamidine synthase (EC 6.3.5.3); glutaminase (EC 3.5.1.2). Genes: purQ (GR156_01245, A0A6N8TCI0)
  N(2)-formyl-N(1)-(5-phospho-beta-D-ribosyl)glycinamide + L-glutamine + ATP + H2O = 2-formamido-N(1)-(5-O-phospho-beta-D-ribosyl)acetamidine + L-glutamate + ADP + phosphate + H(+) [RHEA:17129]
  L-glutamine + H2O = L-glutamate + NH4(+) [RHEA:15889]
Step 2 of 2: phosphoribosylformylglycinamidine cyclo-ligase (EC 6.3.3.1). Genes: purM (GR156_07610, A0A6N8TC46)
  2-formamido-N(1)-(5-O-phospho-beta-D-ribosyl)acetamidine + ATP = 5-amino-1-(5-phospho-beta-D-ribosyl)imidazole + ADP + phosphate + H(+) [RHEA:23032]

Sub-pathway: 5-amino-1-(5-phospho-D-ribosyl)imidazole-4-carboxylate from 5-amino-1-(5-phospho-D-ribosyl)imidazole (N5-CAIR route)
Step 1 of 2: 5-(carboxyamino)imidazole ribonucleotide synthase (EC 6.3.4.18). Genes: purK (GR156_06140, A0A6N8TBQ8)
  5-amino-1-(5-phospho-beta-D-ribosyl)imidazole + hydrogencarbonate + ATP = 5-carboxyamino-1-(5-phospho-D-ribosyl)imidazole + ADP + phosphate + 2 H(+) [RHEA:19317]
Step 2 of 2: 5-(carboxyamino)imidazole ribonucleotide mutase (EC 5.4.99.18). Genes: purE (GR156_06145, A0A6N8TCG8)
  5-carboxyamino-1-(5-phospho-D-ribosyl)imidazole + H(+) = 5-amino-1-(5-phospho-D-ribosyl)imidazole-4-carboxylate [RHEA:13193]

Sub-pathway: 5-amino-1-(5-phospho-D-ribosyl)imidazole-4-carboxamide from 5-amino-1-(5-phospho-D-ribosyl)imidazole-4-carboxylate
Step 1 of 2: phosphoribosylaminoimidazolesuccinocarboxamide synthase (EC 6.3.2.6). Genes: purC (GR156_01230, A0A6N8T8M4), purC (GR156_00555, A0A6N8TC17)
  5-amino-1-(5-phospho-D-ribosyl)imidazole-4-carboxylate + L-aspartate + ATP = (2S)-2-[5-amino-1-(5-phospho-beta-D-ribosyl)imidazole-4-carboxamido]succinate + ADP + phosphate + 2 H(+) [RHEA:22628]
Step 2 of 2: adenylosuccinate lyase (EC 4.3.2.2). Genes: GR156_01205 (A0A6N8T9R5)
  N(6)-(1,2-dicarboxyethyl)-AMP = fumarate + AMP [RHEA:16853]
  (2S)-2-[5-amino-1-(5-phospho-beta-D-ribosyl)imidazole-4-carboxamido]succinate = 5-amino-1-(5-phospho-beta-D-ribosyl)imidazole-4-carboxamide + fumarate [RHEA:23920]
